MapMan bin: Cell division > DNA replication > organelle machinery > RNA primer removal
Species: Lotus japonicus
Database: MapMan bin assignment (MapMan store resource 543)
Identifier: 13.1.6.6
Parent bin: Cell division > DNA replication > organelle machinery
Child terms with annotated genes: Cell division > DNA replication > organelle machinery > RNA primer removal > plastidial RNA exonuclease (1); Cell division > DNA replication > organelle machinery > RNA primer removal > mitochondrial RNA exonuclease (1)

Cell division > DNA replication > organelle machinery > RNA primer removal > plastidial RNA exonuclease (1):
- lotjagi2g1v0098200

Cell division > DNA replication > organelle machinery > RNA primer removal > mitochondrial RNA exonuclease (1):
- lotjagi4g1v0069300
